Arginine and proline metabolism - Legionella israelensis
KEGG pathway lib00330
Organism: Legionella israelensis (Prokaryotes > Bacteria > other Gammaproteobacteria > Legionella)
The steps and any description are KEGG's general ones. This genome's genes are matched to them by orthology.
Class: Metabolism > Amino acid metabolism

[Proline degradation, proline => glutamate (module M00970, complete in this genome)]
1. L-Proline => (S)-1-Pyrroline-5-carboxylate. L-Proline + Quinone <=> (S)-1-Pyrroline-5-carboxylate + Hydroquinone (R01253, EC 1.5.5.2). Catalysed by RHH-type transcriptional regulator, proline utilization regulon repressor / proline dehydrogenase / delta 1-pyrroline-5-carboxylate dehydrogenase: putA (E4T55_00840).
2. (S)-1-Pyrroline-5-carboxylate <=> L-Glutamate 5-semialdehyde. L-Glutamate 5-semialdehyde <=> (S)-1-Pyrroline-5-carboxylate + H2O (R03314). Non-enzymatic.
3. L-Glutamate 5-semialdehyde => L-Glutamate. L-Glutamate 5-semialdehyde + NADP+ + H2O <=> L-Glutamate + NADPH + H+ (R13148, EC 1.2.1.88). Catalysed by RHH-type transcriptional regulator, proline utilization regulon repressor / proline dehydrogenase / delta 1-pyrroline-5-carboxylate dehydrogenase: putA.

[Arginine succinyltransferase pathway, arginine => glutamate (module M00879, partly present)]
1. L-Arginine => N2-Succinyl-L-arginine. Succinyl-CoA + L-Arginine <=> CoA + N2-Succinyl-L-arginine (R00832, EC 2.3.1.109). Catalysed by arginine N-succinyltransferase: astA (E4T55_00875).
2. N2-Succinyl-L-arginine => N2-Succinyl-L-ornithine. N2-Succinyl-L-arginine + 2 H2O <=> N2-Succinyl-L-ornithine + CO2 + 2 Ammonia (R04189, EC 3.5.3.23). Catalysed by succinylarginine dihydrolase: astB (E4T55_00885).
3. N2-Succinyl-L-ornithine => N-Succinyl-L-glutamate 5-semialdehyde. Reaction R04217. No gene is listed for this step.
4. N-Succinyl-L-glutamate 5-semialdehyde => N-Succinyl-L-glutamate. N-Succinyl-L-glutamate 5-semialdehyde + NAD+ + H2O <=> N-Succinyl-L-glutamate + NADH + H+ (R05049, EC 1.2.1.71). Catalysed by succinylglutamic semialdehyde dehydrogenase: astD (E4T55_00880).
5. N-Succinyl-L-glutamate => L-Glutamate. Reaction R00411. No gene is listed for this step.

[Further reactions]
L-Arginine => Agmatine. L-Arginine <=> Agmatine + CO2 (R00566, EC 4.1.1.19). Catalysed by arginine decarboxylase: speA (E4T55_14305).
N4-Acetylaminobutanal => 4-Acetamidobutanoate. N4-Acetylaminobutanal + NAD+ + H2O <=> 4-Acetamidobutanoate + NADH + H+ (R05050, EC 1.2.1.3). Catalysed by aldehyde dehydrogenase (NAD+): E4T55_14000.
(S)-1-Pyrroline-5-carboxylate <=> L-Proline. L-Proline + NADP+ <=> (S)-1-Pyrroline-5-carboxylate + NADPH + H+ (R01251, EC 1.5.1.2). Catalysed by pyrroline-5-carboxylate reductase: E4T55_12570.
(S)-1-Pyrroline-5-carboxylate <=> L-Proline. L-Proline + NAD+ <=> (S)-1-Pyrroline-5-carboxylate + NADH + H+ (R01248, EC 1.5.1.2). Catalysed by pyrroline-5-carboxylate reductase: E4T55_12570.
4-Guanidinobutanamide => 4-Guanidinobutanoate. 4-Guanidinobutanamide + H2O <=> 4-Guanidinobutanoate + Ammonia (R03180, EC 3.5.1.4). Catalysed by amidase: E4T55_02220, E4T55_06310.
Agmatine => N-Carbamoylputrescine. Agmatine + H2O <=> N-Carbamoylputrescine + Ammonia (R01416, EC 3.5.3.12). Catalysed by agmatine deiminase: E4T55_14310.
N-Carbamoylputrescine => Putrescine. N-Carbamoylputrescine + H2O <=> Putrescine + CO2 + Ammonia (R01152, EC 3.5.1.53). Catalysed by N-carbamoylputrescine amidase: E4T55_14300.
4-Aminobutyraldehyde => 4-Aminobutanoate. 4-Aminobutyraldehyde + NADP+ + H2O <=> 4-Aminobutanoate + NADPH + H+ (R01986, EC 1.2.1.3). Catalysed by aldehyde dehydrogenase (NAD+): E4T55_14000.
4-Aminobutyraldehyde => 4-Aminobutanoate. 4-Aminobutyraldehyde + NAD+ + H2O <=> 4-Aminobutanoate + NADH + H+ (R02549, EC 1.2.1.3). Catalysed by aldehyde dehydrogenase (NAD+): E4T55_14000.
L-Glutamate 5-semialdehyde => L-Glutamate. L-Glutamate 5-semialdehyde + NAD+ + H2O <=> L-Glutamate + NADH + H+ (R00245, EC 1.2.1.88). Catalysed by RHH-type transcriptional regulator, proline utilization regulon repressor / proline dehydrogenase / delta 1-pyrroline-5-carboxylate dehydrogenase: putA.
(S)-1-Pyrroline-5-carboxylate => L-Glutamate. (S)-1-Pyrroline-5-carboxylate + NAD+ + 2 H2O <=> L-Glutamate + NADH + H+ (R00707, EC 1.2.1.88). Catalysed by RHH-type transcriptional regulator, proline utilization regulon repressor / proline dehydrogenase / delta 1-pyrroline-5-carboxylate dehydrogenase: putA.
L-1-Pyrroline-3-hydroxy-5-carboxylate => Hydroxyproline. Hydroxyproline + NAD+ <=> L-1-Pyrroline-3-hydroxy-5-carboxylate + NADH + H+ (R03291, EC 1.5.1.2). Catalysed by pyrroline-5-carboxylate reductase: E4T55_12570.
L-1-Pyrroline-3-hydroxy-5-carboxylate => Hydroxyproline. Hydroxyproline + NADP+ <=> L-1-Pyrroline-3-hydroxy-5-carboxylate + NADPH + H+ (R03293, EC 1.5.1.2). Catalysed by pyrroline-5-carboxylate reductase: E4T55_12570.
L-4-Hydroxyglutamate semialdehyde => L-erythro-4-Hydroxyglutamate. L-erythro-4-Hydroxyglutamate + NADH + H+ <=> L-4-Hydroxyglutamate semialdehyde + NAD+ + H2O (R05051, EC 1.2.1.88). Catalysed by RHH-type transcriptional regulator, proline utilization regulon repressor / proline dehydrogenase / delta 1-pyrroline-5-carboxylate dehydrogenase: putA.
L-erythro-4-Hydroxyglutamate => (4R)-4-Hydroxy-2-oxoglutarate. L-erythro-4-Hydroxyglutamate + 2-Oxoglutarate <=> (4R)-4-Hydroxy-2-oxoglutarate + L-Glutamate (R05052, EC 2.6.1.1). Catalysed by aspartate aminotransferase: E4T55_07090.
L-erythro-4-Hydroxyglutamate => (4R)-4-Hydroxy-2-oxoglutarate. D-Aspartate + (4R)-4-Hydroxy-2-oxoglutarate <=> Oxaloacetate + L-erythro-4-Hydroxyglutamate (R05053, EC 2.6.1.21). Catalysed by D-alanine transaminase: E4T55_01295.
L-1-Pyrroline-3-hydroxy-5-carboxylate => L-erythro-4-Hydroxyglutamate. L-1-Pyrroline-3-hydroxy-5-carboxylate + NAD+ + 2 H2O <=> L-erythro-4-Hydroxyglutamate + NADH + H+ (R04444, EC 1.2.1.88). Catalysed by RHH-type transcriptional regulator, proline utilization regulon repressor / proline dehydrogenase / delta 1-pyrroline-5-carboxylate dehydrogenase: putA.
L-1-Pyrroline-3-hydroxy-5-carboxylate => L-erythro-4-Hydroxyglutamate. L-1-Pyrroline-3-hydroxy-5-carboxylate + NADP+ + 2 H2O <=> L-erythro-4-Hydroxyglutamate + NADPH + H+ (R04445, EC 1.2.1.88). Catalysed by RHH-type transcriptional regulator, proline utilization regulon repressor / proline dehydrogenase / delta 1-pyrroline-5-carboxylate dehydrogenase: putA.
Peptide => L-Proline. Peptide + H2O <=> L-Proline + Peptide (R00135, EC 3.4.11.5). Catalysed by proline iminopeptidase: pip (E4T55_02655).

[Modules complete in this genome]
Proline degradation, proline => glutamate (M00970)
